2763666.3 (emmamglass/ProbioticsAndWomensHealth): Fatty acid biosynthesis
Organism: Zhenhengia yiwuensis
37 reactions and 22 genes.
The model file names no subsystems; reactions are grouped by the subsystem or pathway that their identifiers have in BiGG, VMH, KEGG or MetaCyc, so a group may be only a fragment of its pathway.
Identifiers like cew:EKH84_18220 are KEGG genes, often of other species, which seem to stand in for this genome's matching genes.

reaction | equation | compartment | EC | gene rule | PMID
rxn31257_c: (3R)-3-Hydroxypalmitoyl-[acyl-carrier-protein]:NADP+ oxidoreductase | R-3-hydroxypalmitoyl-acyl-carrierprotein- + NADP + 2 H+ <=> 3-oxohexadecanoyl-acp + NADPH | cytosol | 1.1.1.100, 2.3.1.85, 2.3.1.86 | cew:EKH84_18220 or bhy:BHWA1_00910 or kyr:CVV65_08510 or carh:EGY05_03100 or cle:Clole_3507 or roc:HF520_04415 or ppul:RO07_19195 | -
rxn31276_c: 3-oxoacyl-[acyl-carrier-protein] synthase | Myristoyl-ACP + Malonyl-acyl-carrierprotein- <=> CO2 + 3-oxohexadecanoyl-acp + ACP | cytosol | 2.3.1.179, 2.3.1.180, 2.3.1.41 | ppsc:EHS13_15185 or cle:Clole_3050 | -
rxn34727_c: Fatty-Acyl-Acp Hydrolase (N-C8:0) | Octanoyl-ACP + H2O <=> octanoate + H+ + ACP | cytosol | 3.1.2.-, 3.1.2.14 | cle:Clole_4045 or cle:Clole_2911 | -
rxn34719_c: Fatty-Acyl-Acp Hydrolase (N-C10:0) | Decanoyl-ACP + H2O <=> Decanoate + H+ + ACP | cytosol | 3.1.2.-, 3.1.2.14 | cle:Clole_4045 or cle:Clole_2911 | -
rxn37968_c: 3.1.2.21-RXN | Dodecanoyl-ACP + H2O <=> ddca + H+ + ACP | cytosol | 3.1.2.14, 3.1.2.21 | cle:Clole_4045 or cle:Clole_2911 | -
rxn38482_c: 3-oxo-hexanoyl-[acyl-carrier protein] synthase | Malonyl-acyl-carrierprotein- + Butyryl-ACP <=> CO2 + 3-Oxohexanoyl-[acp] + ACP | cytosol | 2.3.1.179, 2.3.1.180, 2.3.1.41 | ppsc:EHS13_15185 or cle:Clole_3050 | -
rxn38484_c: 3-Hydroxyhexanoyl-[Acyl-Carrier Protein] Reductase | D-3-Hydroxyhexanoyl-[acp] + NADP <=> 3-Oxohexanoyl-[acp] + NADPH | cytosol | 1.1.1.100, 2.3.1.85, 2.3.1.86 | cew:EKH84_18220 or bhy:BHWA1_00910 or kyr:CVV65_08510 or carh:EGY05_03100 or cle:Clole_3507 or roc:HF520_04415 or ppul:RO07_19195 | -
rxn38486_c: 3-oxo-decanoyl-[acyl-carrier protein] synthase | Octanoyl-ACP + Malonyl-acyl-carrierprotein- <=> CO2 + 3-oxodecanoyl-acp + ACP | cytosol | 2.3.1.179, 2.3.1.180, 2.3.1.41 | ppsc:EHS13_15185 or cle:Clole_3050 | -
rxn31255_c: (3R)-3-Hydroxydecanoyl-[acyl-carrier-protein]:NADP+ oxidoreductase | (R)-3-Hydroxydecanoyl-[acyl-carrier protein] + NADP <=> 3-oxodecanoyl-acp + NADPH + H+ | cytosol | 1.1.1.100, 2.3.1.85, 2.3.1.86 | cew:EKH84_18220 or bhy:BHWA1_00910 or kyr:CVV65_08510 or carh:EGY05_03100 or cle:Clole_3507 or roc:HF520_04415 or ppul:RO07_19195 | -
rxn38490_c: Beta-Ketoacyl-Acp Synthetase | Dodecanoyl-ACP + Malonyl-acyl-carrierprotein- <=> CO2 + 3-oxotetradecanoyl-acp + ACP | cytosol | 2.3.1.179, 2.3.1.180, 2.3.1.41 | ppsc:EHS13_15185 or cle:Clole_3050 | -
rxn38492_c: 3-Oxo-Meristoyl-[Acyl-Carrier Protein] Reductase | HMA + NADP <=> 3-oxotetradecanoyl-acp + NADPH | cytosol | 1.1.1.100, 2.3.1.85, 2.3.1.86 | cew:EKH84_18220 or bhy:BHWA1_00910 or kyr:CVV65_08510 or carh:EGY05_03100 or cle:Clole_3507 or roc:HF520_04415 or ppul:RO07_19195 | -
rxn38485_c: 3-oxo-octanoyl-[acyl-carrier protein] synthase | H+ + Hexanoyl-ACP + Malonyl-acyl-carrierprotein- <=> CO2 + 3-oxooctanoyl-acp + ACP | cytosol | 2.3.1.179, 2.3.1.180, 2.3.1.41 | ppsc:EHS13_15185 or cle:Clole_3050 | -
rxn31256_c: (3R)-3-Hydroxyoctanoyl-[acyl-carrier-protein]:NADP+ oxidoreductase | (R)-3-Hydroxyoctanoyl-[acyl-carrier protein] + NADP <=> 3-oxooctanoyl-acp + NADPH + H+ | cytosol | 1.1.1.100, 2.3.1.85, 2.3.1.86 | cew:EKH84_18220 or bhy:BHWA1_00910 or kyr:CVV65_08510 or carh:EGY05_03100 or cle:Clole_3507 or roc:HF520_04415 or ppul:RO07_19195 | -
rxn37965_c: Acetoacetyl-[Acyl-Carrier Protein] Synthase | Acetyl-ACP + Malonyl-acyl-carrierprotein- <=> CO2 + Acetoacetyl-ACP + ACP | cytosol | 2.3.1.179, 2.3.1.180, 2.3.1.41 | ppsc:EHS13_15185 or cle:Clole_3050 | -
rxn31254_c: (3R)-3-Hydroxybutanoyl-[acyl-carrier protein]:NADP+ oxidoreductase | (R)-3-Hydroxybutanoyl-[acyl-carrier protein] + NADP <=> Acetoacetyl-ACP + NADPH | cytosol | 1.1.1.100, 2.3.1.85, 2.3.1.86 | cew:EKH84_18220 or bhy:BHWA1_00910 or kyr:CVV65_08510 or carh:EGY05_03100 or cle:Clole_3507 or roc:HF520_04415 or ppul:RO07_19195 | -
rxn38487_c: 3-oxo-dodecanoyl-[acyl-carrier protein] synthase | Decanoyl-ACP + Malonyl-acyl-carrierprotein- <=> CO2 + 3-oxododecanoyl-acp + ACP | cytosol | 2.3.1.179, 2.3.1.180, 2.3.1.41 | ppsc:EHS13_15185 or cle:Clole_3050 | -
rxn38489_c: 3-Oxo-Dodecanoyl-[Acyl-Carrier Protein] Reductase | D-3-Hydroxydodecanoyl-[acp] + NADP <=> 3-oxododecanoyl-acp + NADPH | cytosol | 1.1.1.100, 2.3.1.85, 2.3.1.86 | cew:EKH84_18220 or bhy:BHWA1_00910 or kyr:CVV65_08510 or carh:EGY05_03100 or cle:Clole_3507 or roc:HF520_04415 or ppul:RO07_19195 | -
rxn30096_c: 3-Oxoacyl-[Acyl-Carrier-Protein] Synthase Homolog | H+ + hexadecanoyl-acp + Malonyl-acyl-carrierprotein- <=> 3-Oxostearoyl-[acp] + CO2 + ACP | cytosol | 2.3.1.-, 2.3.1.179, 2.3.1.41 | ppsc:EHS13_15185 or cle:Clole_3050 | -
rxn30156_c: FabD | H+ + Malonyl-CoA + ACP <=> CoA + Malonyl-acyl-carrierprotein- | cytosol | 2.3.1.39, 2.3.1.85, 2.3.1.86 | pih:UB51_00370 or cle:Clole_3052 | -
rxn06033_c: Oleoyl-[acyl-carrier-protein] hydrolase | H2O + hexadecanoyl-acp <=> Palmitate + ACP | cytosol | 2.3.1.85, 3.1.2.14 | - | -
rxn37337_c: Acyl-Coenzyme A Ligase | ATP + CoA + Palmitate => PPi + AMP + H+ + Palmitoyl-CoA | cytosol | 6.2.1.3 | bgm:CAL15_20670 | -
rxn05349_c: acetyl-CoA:[acyl-carrier-protein] S-acetyltransferase | Acetyl-CoA + ACP <=> CoA + Acetyl-ACP | cytosol | 2.3.1.179, 2.3.1.180, 2.3.1.38 | - | -
rxn38011_c: ACCOACr | H2CO3 + ATP + Acetyl-CoA => Malonyl-CoA + ADP + Phosphate + H+ | cytosol | 6.4.1.2 | cew:EKH84_18190 or cle:Clole_3047 or atp:ATR_0049 or lacy:A4V08_01240 or hhb:Hhub_2881 or cle:Clole_3046 | -
rxn31323_c: Fatty-Acid Synthase | (R)-3-Hydroxyoctanoyl-[acyl-carrier protein] <=> (2E)-Octenoyl-[acp] + H2O | cytosol | 2.3.1.85, 2.3.1.86, 4.2.1.58 | cew:EKH84_18205 | -
rxn25746_c: Trans Oct-2-Enoyl-[Acp] Reductase | NAD + Octanoyl-ACP <=> NADH + H+ + (2E)-Octenoyl-[acp] | cytosol | 1.3.1.9, 2.3.1.86 | cew:EKH84_18230 | -
rxn31322_c: Fatty-Acid Synthase | D-3-Hydroxyhexanoyl-[acp] <=> (2E)-Hexenoyl-[acp] + H2O | cytosol | 2.3.1.85, 2.3.1.86, 4.2.1.58 | cew:EKH84_18205 | -
rxn25745_c: Trans Hex-2-Enoyl-[Acp]-Reductase | Hexanoyl-ACP + NAD <=> NADH + H+ + (2E)-Hexenoyl-[acp] | cytosol | 1.3.1.9, 2.3.1.86 | cew:EKH84_18230 | -
rxn31324_c: Fatty-Acid Synthase | (R)-3-Hydroxydecanoyl-[acyl-carrier protein] <=> (2E)-Decenoyl-[acp] + H2O + H+ | cytosol | 2.3.1.85, 2.3.1.86, 4.2.1.58 | cew:EKH84_18205 | -
rxn31272_c: 2enoyl-acp reductase (c10:0) | NAD + Decanoyl-ACP <=> NADH + 2 H+ + (2E)-Decenoyl-[acp] | cytosol | 1.3.1.9, 2.3.1.86 | cew:EKH84_18230 | -
rxn31321_c: Crotonoyl-[Acyl-Carrier-Protein] Hydratase | (R)-3-Hydroxybutanoyl-[acyl-carrier protein] <=> But-2-enoyl-[acyl-carrier protein] + H2O | cytosol | 4.2.1.58 | cew:EKH84_18205 | -
rxn31253_c: 2enoyl-acp reductase (c4:0) | Butyryl-ACP + NAD <=> NADH + 2 H+ + But-2-enoyl-[acyl-carrier protein] | cytosol | 1.3.1.9, 2.3.1.86 | cew:EKH84_18230 | -
rxn31325_c: Fatty-Acid Synthase | D-3-Hydroxydodecanoyl-[acp] <=> (2E)-Dodecenoyl-[acp] + H2O | cytosol | 2.3.1.85, 2.3.1.86, 4.2.1.58 | cew:EKH84_18205 | -
rxn25749_c: Trans Dodec-2-Enoyl-[Acp] Reductase | NAD + Dodecanoyl-ACP <=> NADH + 2 H+ + (2E)-Dodecenoyl-[acp] | cytosol | 1.3.1.9, 2.3.1.86 | cew:EKH84_18230 | -
rxn31326_c: Fatty-Acid Synthase | HMA <=> (2E)-Tetradecenoyl-[acp] + H2O | cytosol | 2.3.1.85, 2.3.1.86, 4.2.1.59 | cew:EKH84_18205 | -
rxn31275_c: C-acyltransferase(decarboxylating, oxoacyl- and enoyl-reducing) | NAD + Myristoyl-ACP <=> NADH + 2 H+ + (2E)-Tetradecenoyl-[acp] | cytosol | 1.3.1.9, 2.3.1.86 | cew:EKH84_18230 | -
rxn31327_c: Fatty-Acid Synthase | 2 H+ + R-3-hydroxypalmitoyl-acyl-carrierprotein- <=> (2E)-Hexadecenoyl-[acp] + H2O | cytosol | 2.3.1.85, 2.3.1.86, 4.2.1.61 | cew:EKH84_18205 | -
rxn31277_c: 2enoyl-acp reductase (c16:0) | hexadecanoyl-acp + NAD <=> NADH + H+ + (2E)-Hexadecenoyl-[acp] | cytosol | 1.3.1.9, 2.3.1.86 | cew:EKH84_18230 | -

Genes: cew:EKH84_18220, bhy:BHWA1_00910, kyr:CVV65_08510, carh:EGY05_03100, cle:Clole_3507, roc:HF520_04415, ppul:RO07_19195, cew:EKH84_18190, cle:Clole_3047, atp:ATR_0049, lacy:A4V08_01240, hhb:Hhub_2881, cle:Clole_3046, cew:EKH84_18205, cle:Clole_4045, cle:Clole_2911, bgm:CAL15_20670, cew:EKH84_18230, ppsc:EHS13_15185, cle:Clole_3050, pih:UB51_00370, cle:Clole_3052